Threonine biosynthesis in Sulfodiicoccus acidiphilus HS-1

Genome GCF_003967175.1 (Crenarchaeota); 2 of 3 orthologous groups present.

- ThrB, Homoserine kinase (COG0083; EC 2.7.1.39): HS1genome_RS06700 (WP_229768058.1, 302 aa)
- ThrC, Threonine synthase (COG0498; EC 4.2.3.1): HS1genome_RS02270 (WP_126449338.1, 405 aa), HS1genome_RS03905 (WP_126451303.1, 326 aa), HS1genome_RS05435 (WP_126449933.1, 395 aa)
Not found in this genome: SrkA (COG2334)
